Organism: Acetobacter tropicalis. Proteins placed by automatic annotation (unreviewed entries).

Other members. Genes: acpP (AtDm6_2982, A0A094ZFJ0)

Pathway: KDO(2)-lipid A biosynthesis (glycolipid biosynthesis) in Acetobacter tropicalis.
